Haecon_GEMv03 (haecon-GEM): Phenylalanine metabolism
Organism: Haemonchus contortus
5 reactions and 2 genes.

- AKG + phenylalanine <=> glutamate + phenylpyruvate in the mitochondria. Phenylalanine Transaminase, Mitochondrial (EC 2.6.1.58), encoded by V3C99_004410 or V3C99_009466.
- NAD+ + Phenyllactate <=> H+ + NADH + phenylpyruvate in the cytosol. Formation of Phenyl-Lactate (EC 1.1.1.28), no gene assigned.
- H+ + NADPH + O2 + 3-(3-Hydroxy-Phenyl)Propionate => H2O + NADP+ + 3-(3-Hydroxy-Phenyl)Propionate Hydroxy Derivative in the cytosol. Hydroxylation of 3- (3-Hydroxyphenyl)Propionate (EC 3.1.1.4), no gene assigned. PMID 11375750.
- UDP-glucuronate + 3-(3-Hydroxy-Phenyl)Propionate Hydroxy Derivative => H+ + UDP + 3-(3-Hydroxy-Phenyl)Propionate Hydroxy Derivative Glucuronide in the cytosol. Glucuronidation of 3- (3-Hydroxyphenyl)Propionate Hydroxy Derivative, no gene assigned. PMID 11375750.
- ATP + CoA + phenylacetate => AMP + PPi + phenylacetyl-CoA in the mitochondria. Phenylacetate Coenzyme A Ligase, Mitochondrial, no gene assigned.